Pcarneum (Penicillium-GEMs): L-histidine biosynthesis
Organism: Penicillium carneum
9 reactions and 7 genes.
The model file names no subsystems; reactions are grouped by the subsystem or pathway that their identifiers have in BiGG, VMH, KEGG or MetaCyc, so a group may be only a fragment of its pathway.

1. no name ENZRXN-13371
   ATP + H+ + 5-phospho-alpha-D-ribose 1-diphosphate -> diphosphate + 1-(5-phospho-beta-D-ribosyl)-ATP  (CCO-CYTOSOL)
   Genes: PcarLCP05634S0168-3g04015

2. no name ENZRXN-13373
   1-(5-phospho-beta-D-ribosyl)-ATP + H2O -> 1-(5-phospho-beta-D-ribosyl)-AMP + 2 H+ + diphosphate  (CCO-CYTOSOL)
   Genes: PcarLCP05634S0050-8g01639

3. no name ENZRXN-13374
   H2O + 1-(5-phospho-beta-D-ribosyl)-AMP -> 1-(5-phospho-beta-D-ribosyl)-5-[(5-phosphoribosylamino)methylideneamino]imidazole-4-carboxamide  (CCO-CYTOSOL)
   Genes: PcarLCP05634S0050-8g01639

4. no name ENZRXN-2787
   1-(5-phospho-beta-D-ribosyl)-5-[(5-phosphoribosylamino)methylideneamino]imidazole-4-carboxamide -> phosphoribulosylformimino-AICAR-phosphate  (CCO-CYTOSOL)
   Genes: PcarLCP05634S0422-2g07103

5. Imidazole glycerol phosphate synthase cyclase subunit (EC 4.1.3.-)
   phosphoribulosylformimino-AICAR-phosphate + L-glutamine -> L-glutamate + 5-amino-1-(5-phospho-D-ribosyl)imidazole-4-carboxamide + H+ + D-erythro-imidazole-glycerol-phosphate  (CCO-CYTOSOL)
   Genes: PcarLCP05634S0001-7g00038 or PcarLCP05634S0001-7g00037

6. no name IMIDPHOSDEHYD-ENZRXN
   D-erythro-imidazole-glycerol-phosphate -> H2O + imidazole acetol-phosphate  (CCO-CYTOSOL)
   Genes: PcarLCP05634S1298-1g11516

7. no name ENZRXN-13402
   imidazole acetol-phosphate + L-glutamate -> L-histidinol-phosphate + 2-oxoglutarate  (CCO-CYTOSOL)
   Genes: PcarLCP05634S0651-4g08879

8. no name ENZRXN-13381
   histidinol + NAD+ <-> H+ + histidinal + NADH  (CCO-CYTOSOL)
   Genes: PcarLCP05634S0050-8g01639

9. no name HISTALDEHYD-ENZRXN
   histidinal + H2O + NAD+ -> NADH + 2 H+ + L-histidine  (CCO-CYTOSOL)
   Genes: PcarLCP05634S0050-8g01639

Genes: PcarLCP05634S0050-8g01639, PcarLCP05634S0168-3g04015, PcarLCP05634S0422-2g07103, PcarLCP05634S0001-7g00038, PcarLCP05634S0001-7g00037, PcarLCP05634S1298-1g11516, PcarLCP05634S0651-4g08879